MapMan bin: Solute transport > carrier-mediated transport > DMT superfamily
Species: Ceratophyllum demersum
Database: MapMan bin assignment (PLAZA 5.0)
Identifier: 24.2.1
Parent bin: Solute transport > carrier-mediated transport
Child terms with annotated genes: Solute transport > carrier-mediated transport > DMT superfamily > NST-TPT group (43); Solute transport > carrier-mediated transport > DMT superfamily > nucleobase cation transporter (UPS) (1); Solute transport > carrier-mediated transport > DMT superfamily > glutathione transporter (CLT) (3); Solute transport > carrier-mediated transport > DMT superfamily > solute transporter (NIPA) (12); Solute transport > carrier-mediated transport > DMT superfamily > solute transporter (UmamiT) (26); Solute transport > carrier-mediated transport > DMT superfamily > organic cation transporter (PUP) (11); Solute transport > carrier-mediated transport > DMT superfamily > solute transporter (TPPT) (6)

Solute transport > carrier-mediated transport > DMT superfamily > NST-TPT group (43):
- CDE02G0287
- CDE04G2532
- CDE02G0082
- CDE01G0822
- CDE02G0723
- CDE08G1540
- CDE02G2777
- CDE06G1519
- CDE02G1808
- CDE10G0517
- CDE02G2926
- CDE10G0149
- CDE08G1669
- CDE02G1078
- CDE06G1970
- CDE08G1296
- CDE06G0336
- CDE04G2861
- CDE04G2465
- CDE10G0226
- CDE11G0232
- CDE05G0069
- CDE02G2262
- CDE04G2009
- CDE09G0949
- CDE11G0242
- CDE07G0123
- CDE01G0407
- CDE11G0527
- CDE04G3071
- CDE12G0674
- CDE04G2411
- CDE02G1453
- CDE04G3027
- CDE12G0842
- CDE06G2677
- CDE10G1143
- CDE12G0301
- CDE04G2267
- CDE08G0816
- CDE08G0766
- CDE12G0654
- CDE07G1952

Solute transport > carrier-mediated transport > DMT superfamily > nucleobase cation transporter (UPS) (1):
- CDE02G4439

Solute transport > carrier-mediated transport > DMT superfamily > glutathione transporter (CLT) (3):
- CDE05G3680
- CDE06G1098
- CDE08G0219

Solute transport > carrier-mediated transport > DMT superfamily > solute transporter (NIPA) (12):
CDE02G1303, CDE02G3578, CDE02G4431, CDE05G0677, CDE06G0849, CDE06G0895, CDE06G1634, CDE06G1855, CDE07G1276, CDE08G0144, CDE08G1409, CDE09G0985

Solute transport > carrier-mediated transport > DMT superfamily > solute transporter (UmamiT) (26):
CDE06G0204, CDE12G0603, CDE11G1227, CDE05G2769, CDE06G1496, CDE11G0970, CDE02G3389, CDE06G1348, CDE06G0334, CDE04G3008, CDE02G3213, CDE08G0760, CDE02G2002, CDE04G1404, CDE09G1069, CDE06G0080, CDE02G4218, CDE09G0225, CDE02G0052, CDE08G1593, CDE04G3277, CDE06G0985, CDE02G2128, CDE01G0555, CDE04G1650,
CDE08G0843

Solute transport > carrier-mediated transport > DMT superfamily > organic cation transporter (PUP) (11):
- CDE11G1181
- CDE06G2370
- CDE06G0688
- CDE08G0936
- CDE06G0442
- CDE08G0985
- CDE05G0637
- CDE08G0777
- CDE06G1810
- CDE10G1247
- CDE08G0096

Solute transport > carrier-mediated transport > DMT superfamily > solute transporter (TPPT) (6):
CDE02G2734 CDE02G3969 CDE04G2776 CDE04G3102 CDE08G1692 CDE09G1394
